Organism: Oropetium thomaeum
Source: MapMan bin assignment (PLAZA 5.0)

Genes assigned to this bin (2):
- Ot_Chr10_g25999
- Ot_Chr7_g10401

MapMan bin: Secondary metabolism > terpenoids > methylerythritol phosphate (MEP) pathway > 1-deoxy-d-xylulose 5-phosphate import > D-xylulose kinase
Identifier: 9.1.2.1.1
Parent bin: Secondary metabolism > terpenoids > methylerythritol phosphate (MEP) pathway > 1-deoxy-d-xylulose 5-phosphate import
